L-proline biosynthesis in Cryptococcus amylolentus CBS 6039

Class: Amino-acid biosynthesis. Proteins placed by automatic annotation (unreviewed entries).

Sub-pathway: L-glutamate 5-semialdehyde from L-glutamate
Step 2 of 2: glutamate-5-semialdehyde dehydrogenase (EC 1.2.1.41). Genes: L202_00834 (A0A1E3I8F9)
  L-glutamate 5-semialdehyde + phosphate + NADP(+) = L-glutamyl 5-phosphate + NADPH + H(+) [RHEA:19541]

Sub-pathway: L-glutamate 5-semialdehyde from L-ornithine
Step 1 of 1: ornithine aminotransferase (EC 2.6.1.13). Genes: L202_02788 (A0A1E3HWA4)
  a 2-oxocarboxylate + L-ornithine = L-glutamate 5-semialdehyde + an L-alpha-amino acid [RHEA:13877]

Sub-pathway: L-proline from L-glutamate 5-semialdehyde
Step 1 of 1: pyrroline-5-carboxylate reductase (EC 1.5.1.2). Genes: L202_03073 (A0A1E3HZF2)
  L-proline + NADP(+) = (S)-1-pyrroline-5-carboxylate + NADPH + 2 H(+) [RHEA:14109]
